# Carbohydrate metabolism > starch metabolism > degradation > phosphorylation > regulatory protein (LESV)

Organism: Cucumis sativus
Source: MapMan bin assignment (MapMan store resource 536)

Genes assigned to this bin (1):
- csav3_2g013340

Identifier: 3.2.3.1.4
Parent bin: Carbohydrate metabolism > starch metabolism > degradation > phosphorylation
